Target: Tbc1d8b
Organism: Rattus norvegicus (translated from human by orthology)
Evidence: text mining, prediction, high-throughput screens or automatic expansion of pathway diagrams; not curated as such by hand
Identifier: A0A0G2K9M5

Text-mined or predicted regulation:
Transcription factors without a cited paper, each regulates transcription of Tbc1d8b: A0A8I5ZMQ8, Foxa1, Hnf4a, Spi1 [PAZAR, DoRothEA confidence D]